MapMan bin: DNA damage response > nucleotide excision repair (NER) > XPF-ERCC1 DNA repair endonuclease complex
Species: Chlamydomonas reinhardtii
Database: MapMan bin assignment (PLAZA 5.0)
Identifier: 14.6.4
Parent bin: DNA damage response > nucleotide excision repair (NER)
Child terms with annotated genes: DNA damage response > nucleotide excision repair (NER) > XPF-ERCC1 DNA repair endonuclease complex > endonuclease component XPF (1); DNA damage response > nucleotide excision repair (NER) > XPF-ERCC1 DNA repair endonuclease complex > scaffolding component ERCC1 (1)

DNA damage response > nucleotide excision repair (NER) > XPF-ERCC1 DNA repair endonuclease complex > endonuclease component XPF (1):
- CHLRE_06g311400v5 (uncharacterized protein)

DNA damage response > nucleotide excision repair (NER) > XPF-ERCC1 DNA repair endonuclease complex > scaffolding component ERCC1 (1):
CHLRE_03g196651v5
